One subsystem of EMBL GEMs Mastigocladus laminosus UU774, a genome-scale metabolic model of Mastigocladus laminosus UU774: 3 reactions and 4 genes.
The model file names no subsystems; reactions are grouped by the subsystem or pathway that their identifiers have in BiGG, VMH, KEGG or MetaCyc, so a group may be only a fragment of its pathway.

reaction | equation | compartment | EC | gene rule | PMID
2-oxoglutarate synthase (rev) | 2-Oxoglutarate + CoA + H+ + Oxidized ferredoxin -> CO2 + Succinyl-CoA + Reduced ferredoxin | cytosol | 1.2.7.3 | - | -
Pyruvate dehydrogenase (dihydrolipoamide dehydrogenase) reversible | NAD+ + Dihydrolipoamide -> H+ + NADH + Lipoamide | cytosol | 1.8.1.4 | WP_044447029.1 or WP_044448290.1 or WP_072047070.1 | -
Oxoglutarate dehydrogenase (lipoamide) | 2-Oxoglutarate + H+ + Lipoamide <-> CO2 + S Succinyldihydrolipoamide | cytosol | 1.2.4.2 | WP_072047072.1 | -

Genes: WP_072047072.1, WP_044447029.1, WP_044448290.1, WP_072047070.1

Subsystem: TCA cycle